PpGpp biosynthesis in Aneurinibacillus migulanus

Class: Purine metabolism. Proteins placed by automatic annotation (unreviewed entries).

Sub-pathway: ppGpp from GTP
Step 1 of 2: GTP diphosphokinase (EC 2.7.6.5). Genes: AF333_06205 (A0A0M0GZA6)
  GTP + ATP = guanosine 3'-diphosphate 5'-triphosphate + AMP [RHEA:22088]

Not placed at a step:
Other members. Genes: AF333_23980 (A0A0D1W7C5)
